L-methionine biosynthesis via de novo pathway in Flavobacterium enshiense DK69

Class: Amino-acid biosynthesis. Proteins placed by automatic annotation (unreviewed entries).

Sub-pathway: L-homocysteine from O-succinyl-L-homoserine
Step 1 of 1. Genes: metZ (Q767_12305, V6S330)
  O-succinyl-L-homoserine + hydrogen sulfide = L-homocysteine + succinate [RHEA:27826]

Sub-pathway: L-homoserine from L-aspartate
Step 1 of 3: aspartate kinase (EC 2.7.2.4). Genes: Q767_07300 (A0A0A2MWS1)
  L-aspartate + ATP = 4-phospho-L-aspartate + ADP [RHEA:23776]
Step 1 of 3: aspartate kinase (EC 2.7.2.4); homoserine dehydrogenase (EC 1.1.1.3). Genes: Q767_08950 (V6S134), Q767_12310 (A0A0A2MRG1)
  L-aspartate + ATP = 4-phospho-L-aspartate + ADP [RHEA:23776]
  L-homoserine + NAD(+) = L-aspartate 4-semialdehyde + NADH + H(+) [RHEA:15757]
  L-homoserine + NADP(+) = L-aspartate 4-semialdehyde + NADPH + H(+) [RHEA:15761]
Step 2 of 3: aspartate-semialdehyde dehydrogenase (EC 1.2.1.11). Genes: asd (Q767_13115, V6SCQ5)
  L-aspartate 4-semialdehyde + phosphate + NADP(+) = 4-phospho-L-aspartate + NADPH + H(+) [RHEA:24284]

Sub-pathway: L-methionine from L-homocysteine (MetH route)
Step 1 of 1: methionine synthase (EC 2.1.1.13). Genes: Q767_12290 (A0A0A2MSE2)
  (6S)-5-methyl-5,6,7,8-tetrahydrofolate + L-homocysteine = (6S)-5,6,7,8-tetrahydrofolate + L-methionine [RHEA:11172]
